Pathway: Nitrotoluene degradation - Magnetospira sp. QH-2
KEGG pathway magq00633
Organism: Magnetospira sp. QH-2 (Prokaryotes > Bacteria > Alphaproteobacteria > Magnetospira)
Projected from a reference pathway through KEGG orthologs, so not all of it need apply to this organism.
Class: Metabolism > Xenobiotics biodegradation and metabolism

[Reactions]
* 2,4-Diamino-6-nitrotoluene <=> 2,4-Diamino-6-hydroxylaminotoluene (R08034, EC 1.12.99.6, 1.2.7.1). Catalysed by pyruvate ferredoxin oxidoreductase alpha subunit: porA (MGMAQ_1745); pyruvate ferredoxin oxidoreductase beta subunit: porB (MGMAQ_1746); pyruvate ferredoxin oxidoreductase gamma subunit: porC (MGMAQ_1744); hydrogenase large subunit: hydL (MGMAQ_0263); hydrogenase small subunit: hupS (MGMAQ_0260); uptake hydrogenase large subunit: MGMAQ_0615.
* 2,4-Diamino-6-hydroxylaminotoluene <=> 2,4,6-Triaminotoluene (R08035, EC 1.8.1.22). Catalysed by dissimilatory sulfite reductase alpha subunit: dsrA (MGMAQ_2110); dissimilatory sulfite reductase beta subunit: dsrB (MGMAQ_2111); dissimilatory sulfite reductase flavoprotein subunit: dsrL (MGMAQ_2118).
